Pathway: Citrate cycle (TCA cycle) - Streptomyces cyaneogriseus
KEGG pathway scw00020
Organism: Streptomyces cyaneogriseus (Prokaryotes > Bacteria > Actinomycetota > Streptomyces)
Derived from the reference map by orthology, which does not show that the pathway is active here.
Class: Metabolism > Carbohydrate metabolism

[Citrate cycle (TCA cycle, Krebs cycle) (module M00009, complete in this genome)]
1. Acetyl-CoA + Oxaloacetate <=> Citrate. Citrate + CoA <=> Acetyl-CoA + H2O + Oxaloacetate (R00351, EC 2.3.3.1). Catalysed by citrate synthase: TU94_14530, TU94_11915.
2. Citrate <=> Isocitrate. Citrate <=> cis-Aconitate + H2O (R01325, EC 4.2.1.3). Catalysed by aconitate hydratase: acnA (TU94_25500). Then: Isocitrate <=> cis-Aconitate + H2O (R01900, EC 4.2.1.3). Catalysed by aconitate hydratase: acnA. Alternatively: Citrate <=> Isocitrate (R01324, EC 4.2.1.3). Catalysed by aconitate hydratase: acnA.
3. Isocitrate => 2-Oxoglutarate. Isocitrate + NADP+ <=> Oxalosuccinate + NADPH + H+ (R01899, EC 1.1.1.42). Catalysed by isocitrate dehydrogenase: TU94_29890. Then: Oxalosuccinate <=> 2-Oxoglutarate + CO2 (R00268, EC 1.1.1.42). Catalysed by isocitrate dehydrogenase: TU94_29890. Alternatively: Isocitrate + NADP+ <=> 2-Oxoglutarate + CO2 + NADPH + H+ (R00267, EC 1.1.1.42). Catalysed by isocitrate dehydrogenase: TU94_29890.
4. 2-Oxoglutarate + Enzyme N6-(lipoyl)lysine => [Dihydrolipoyllysine-residue succinyltransferase] S-succinyldihydrolipoyllysine. 2-Oxoglutarate + Thiamin diphosphate <=> 3-Carboxy-1-hydroxypropyl-ThPP + CO2 (R00621, EC 1.2.4.2). Catalysed by multifunctional 2-oxoglutarate metabolism enzyme: kgd (TU94_22050). Then: 3-Carboxy-1-hydroxypropyl-ThPP + Enzyme N6-(lipoyl)lysine <=> [Dihydrolipoyllysine-residue succinyltransferase] S-succinyldihydrolipoyllysine + Thiamin diphosphate (R03316, EC 1.2.4.2). Catalysed by multifunctional 2-oxoglutarate metabolism enzyme: kgd. Alternatively: 2-Oxoglutarate + Enzyme N6-(lipoyl)lysine <=> [Dihydrolipoyllysine-residue succinyltransferase] S-succinyldihydrolipoyllysine + CO2 (R01700, EC 1.2.4.2). Catalysed by multifunctional 2-oxoglutarate metabolism enzyme: kgd.
5. [Dihydrolipoyllysine-residue succinyltransferase] S-succinyldihydrolipoyllysine <=> Succinyl-CoA + Enzyme N6-(dihydrolipoyl)lysine. Succinyl-CoA + Enzyme N6-(dihydrolipoyl)lysine <=> CoA + [Dihydrolipoyllysine-residue succinyltransferase] S-succinyldihydrolipoyllysine (R02570, EC 2.3.1.61). Catalysed by multifunctional 2-oxoglutarate metabolism enzyme: kgd.
6. Enzyme N6-(dihydrolipoyl)lysine <=> Enzyme N6-(lipoyl)lysine. Enzyme N6-(dihydrolipoyl)lysine + NAD+ <=> Enzyme N6-(lipoyl)lysine + NADH + H+ (R07618, EC 1.8.1.4). Catalysed by dihydrolipoyl dehydrogenase: TU94_26040, TU94_09485.
* Alternative to steps 4-5: 2-Oxoglutarate <=> Succinyl-CoA. 2 Reduced ferredoxin + Succinyl-CoA + CO2 + 2 H+ <=> 2 Oxidized ferredoxin + 2-Oxoglutarate + CoA (R01197, EC 1.2.7.11, 1.2.7.3). Catalysed by 2-oxoglutarate/2-oxoacid ferredoxin oxidoreductase subunit alpha: TU94_19215; 2-oxoglutarate/2-oxoacid ferredoxin oxidoreductase subunit beta: TU94_19210.
7. Succinyl-CoA <=> Succinate. ATP + Succinate + CoA <=> ADP + Orthophosphate + Succinyl-CoA (R00405, EC 6.2.1.5). Catalysed by succinyl-CoA synthetase alpha subunit: TU94_19995; succinyl-CoA synthetase beta subunit: TU94_19990.
8. Succinate <=> Fumarate. Quinone + Succinate <=> Hydroquinone + Fumarate (R02164, EC 1.3.5.1). Catalysed by succinate dehydrogenase flavoprotein subunit: sdhA (TU94_21200), TU94_20290, sdhA (TU94_30370); succinate dehydrogenase iron-sulfur subunit: TU94_20285, TU94_21195, TU94_30375; succinate dehydrogenase cytochrome b subunit: TU94_20300, TU94_30365; succinate dehydrogenase membrane anchor subunit: TU94_20295.
9. Fumarate <=> (S)-Malate. (S)-Malate <=> Fumarate + H2O (R01082, EC 4.2.1.2). Catalysed by fumarate hydratase, class I: TU94_21040; fumarate hydratase, class II: aspA (TU94_21035).
10. (S)-Malate <=> Oxaloacetate. (S)-Malate + NAD+ <=> Oxaloacetate + NADH + H+ (R00342, EC 1.1.1.37). Catalysed by malate dehydrogenase: TU94_20055.

[Pyruvate oxidation, pyruvate => acetyl-CoA (module M00307, complete in this genome)]
1. Pyruvate + Thiamin diphosphate => 2-(alpha-Hydroxyethyl)thiamine diphosphate. Pyruvate + Thiamin diphosphate <=> 2-(alpha-Hydroxyethyl)thiamine diphosphate + CO2 (R00014, EC 1.2.4.1). Catalysed by pyruvate dehydrogenase E1 component: TU94_10245, TU94_09500.
2. 2-(alpha-Hydroxyethyl)thiamine diphosphate + Enzyme N6-(lipoyl)lysine <=> [Dihydrolipoyllysine-residue acetyltransferase] S-acetyldihydrolipoyllysine + Thiamin diphosphate (R03270, EC 1.2.4.1). Catalysed by pyruvate dehydrogenase E1 component: TU94_10245, TU94_09500.
3. [Dihydrolipoyllysine-residue acetyltransferase] S-acetyldihydrolipoyllysine <=> Acetyl-CoA + Enzyme N6-(dihydrolipoyl)lysine. Acetyl-CoA + Enzyme N6-(dihydrolipoyl)lysine <=> CoA + [Dihydrolipoyllysine-residue acetyltransferase] S-acetyldihydrolipoyllysine (R02569, EC 2.3.1.12). Catalysed by pyruvate dehydrogenase E2 component (dihydrolipoyllysine-residue acetyltransferase): TU94_09490.
* Alternative to steps 1-3: Pyruvate => Acetyl-CoA. Pyruvate + CoA + NAD+ <=> Acetyl-CoA + CO2 + NADH + H+ (R00209, EC 1.2.1.104). Catalysed by pyruvate dehydrogenase E1 component: TU94_10245, TU94_09500; dihydrolipoyl dehydrogenase: TU94_26040, TU94_09485; pyruvate dehydrogenase E2 component (dihydrolipoyllysine-residue acetyltransferase): TU94_09490. Alternatively: 2 Reduced ferredoxin + Acetyl-CoA + CO2 + 2 H+ <=> 2 Oxidized ferredoxin + Pyruvate + CoA (R01196, EC 1.2.7.11). Catalysed by 2-oxoglutarate/2-oxoacid ferredoxin oxidoreductase subunit alpha: TU94_19215; 2-oxoglutarate/2-oxoacid ferredoxin oxidoreductase subunit beta: TU94_19210.
4. Enzyme N6-(dihydrolipoyl)lysine <=> Enzyme N6-(lipoyl)lysine. Reaction R07618 (TU94_26040, TU94_09485), as in step 6 of module M00009.

[Further reactions]
* Oxaloacetate => Phosphoenolpyruvate. GTP + Oxaloacetate <=> GDP + Phosphoenolpyruvate + CO2 (R00431, EC 4.1.1.32). Catalysed by phosphoenolpyruvate carboxykinase (GTP): TU94_20785.
* Oxaloacetate => Phosphoenolpyruvate. ITP + Oxaloacetate <=> IDP + Phosphoenolpyruvate + CO2 (R00726, EC 4.1.1.32). Catalysed by phosphoenolpyruvate carboxykinase (GTP): TU94_20785.

[Modules complete in this genome]
* Citrate cycle, first carbon oxidation, oxaloacetate => 2-oxoglutarate (M00010)
* Citrate cycle, second carbon oxidation, 2-oxoglutarate => oxaloacetate (M00011)
* Gluconeogenesis, oxaloacetate => fructose-6P (M00003)
* Citrate cycle (TCA cycle, Krebs cycle) (M00009)
* Pyruvate oxidation, pyruvate => acetyl-CoA (M00307)
